Histidine metabolism - Moellerella wisconsensis
KEGG pathway mwi00340
Organism: Moellerella wisconsensis (Prokaryotes > Bacteria > Enterobacteria > Moellerella)
Derived from the reference map by orthology, which does not show that the pathway is active here.
Class: Metabolism > Amino acid metabolism

[Histidine biosynthesis, PRPP => histidine (module M00026, complete in this genome)]
1) 5-Phospho-alpha-D-ribose 1-diphosphate <=> 1-(5-Phospho-D-ribosyl)-ATP. 1-(5-Phospho-D-ribosyl)-ATP + Diphosphate <=> ATP + 5-Phospho-alpha-D-ribose 1-diphosphate (R01071, EC 2.4.2.17). Catalysed by ATP phosphoribosyltransferase: hisG (MNY66_04335).
2) 1-(5-Phospho-D-ribosyl)-ATP => Phosphoribosyl-AMP. 1-(5-Phospho-D-ribosyl)-ATP + H2O <=> Phosphoribosyl-AMP + Diphosphate (R04035, EC 3.6.1.31). Catalysed by phosphoribosyl-AMP cyclohydrolase / phosphoribosyl-ATP pyrophosphohydrolase: hisIE (MNY66_04300).
3) Phosphoribosyl-AMP => 5-(5-Phospho-D-ribosylaminoformimino)-1-(5-phosphoribosyl)-imidazole-4-carboxamide. Phosphoribosyl-AMP + H2O <=> 5-(5-Phospho-D-ribosylaminoformimino)-1-(5-phosphoribosyl)-imidazole-4-carboxamide (R04037, EC 3.5.4.19). Catalysed by phosphoribosyl-AMP cyclohydrolase / phosphoribosyl-ATP pyrophosphohydrolase: hisIE.
4) 5-(5-Phospho-D-ribosylaminoformimino)-1-(5-phosphoribosyl)-imidazole-4-carboxamide <=> N-(5'-Phospho-D-1'-ribulosylformimino)-5-amino-1-(5''-phospho-D-ribosyl)-4-imidazolecarboxamide (R04640, EC 5.3.1.16). Catalysed by phosphoribosylformimino-5-aminoimidazole carboxamide ribotide isomerase: hisA (MNY66_04310).
5) N-(5'-Phospho-D-1'-ribulosylformimino)-5-amino-1-(5''-phospho-D-ribosyl)-4-imidazolecarboxamide => D-erythro-1-(Imidazol-4-yl)glycerol 3-phosphate. N-(5'-Phospho-D-1'-ribulosylformimino)-5-amino-1-(5''-phospho-D-ribosyl)-4-imidazolecarboxamide + L-Glutamine <=> D-erythro-1-(Imidazol-4-yl)glycerol 3-phosphate + 1-(5'-Phosphoribosyl)-5-amino-4-imidazolecarboxamide + L-Glutamate (R04558, EC 4.3.2.10). Catalysed by imidazole glycerol-phosphate synthase subunit HisF: hisF (MNY66_04305); imidazole glycerol-phosphate synthase subunit HisH: hisH (MNY66_04315).
6) D-erythro-1-(Imidazol-4-yl)glycerol 3-phosphate => 3-(Imidazol-4-yl)-2-oxopropyl phosphate. D-erythro-1-(Imidazol-4-yl)glycerol 3-phosphate <=> 3-(Imidazol-4-yl)-2-oxopropyl phosphate + H2O (R03457, EC 4.2.1.19). Catalysed by imidazoleglycerol-phosphate dehydratase / histidinol-phosphatase: hisB (MNY66_04320).
7) 3-(Imidazol-4-yl)-2-oxopropyl phosphate <=> L-Histidinol phosphate. L-Histidinol phosphate + 2-Oxoglutarate <=> 3-(Imidazol-4-yl)-2-oxopropyl phosphate + L-Glutamate (R03243, EC 2.6.1.9). Catalysed by histidinol-phosphate aminotransferase: hisC (MNY66_04325).
8) L-Histidinol phosphate => L-Histidinol. L-Histidinol phosphate + H2O <=> L-Histidinol + Orthophosphate (R03013, EC 3.1.3.15). Catalysed by imidazoleglycerol-phosphate dehydratase / histidinol-phosphatase: hisB.
9) L-Histidinol => L-Histidinal. L-Histidinol + NAD+ <=> L-Histidinal + NADH + H+ (R03012, EC 1.1.1.23). Catalysed by histidinol dehydrogenase: hisD (MNY66_04330).
10) L-Histidinal => L-Histidine. L-Histidinal + H2O + NAD+ <=> L-Histidine + NADH + H+ (R01163, EC 1.1.1.23). Catalysed by histidinol dehydrogenase: hisD.

[Modules complete in this genome]
  Histidine biosynthesis, PRPP => histidine (M00026)
